Organism: Aspergillus sclerotioniger CBS 115572. Proteins placed by automatic annotation (unreviewed entries).

Other members. Genes: BO94DRAFT_556927 (A0A317WMG8)

Pathway: 7,8-dihydroneopterin triphosphate biosynthesis (cofactor biosynthesis) in Aspergillus sclerotioniger CBS 115572.
